# Protein export - Streptomyces harbinensis
KEGG pathway shar03060
Organism: Streptomyces harbinensis (Prokaryotes > Bacteria > Actinomycetota > Streptomyces)
The steps and any description are KEGG's general ones. This genome's genes are matched to them by orthology.
Only part of this genome's gene assignments is listed here.
Class: Genetic Information Processing > Folding, sorting and degradation

Genes
- HUT13_06105: ArsA family ATPase [K01551; EC 7.3.2.7, 7.3.-.-]
- ffs (HUT13_13055): signal recognition particle 4.5S RNA [K01983]
- secA (HUT13_11345): preprotein translocase subunit SecA [K03070; EC 7.4.2.8]
- secD (HUT13_02545): preprotein translocase subunit SecD [K03072]
- secE (HUT13_09375): preprotein translocase subunit SecE [K03073]
- secF (HUT13_02540): preprotein translocase subunit SecF [K03074]
- secG (HUT13_05085): preprotein translocase subunit SecG [K03075]
- secY (HUT13_09105): preprotein translocase subunit SecY [K03076]
- HUT13_10330: S26 family signal peptidase [K03100; EC 3.4.21.89]
- lepB (HUT13_21995): signal peptidase I [K03100; EC 3.4.21.89]
- lepB (HUT13_22000): signal peptidase I [K03100; EC 3.4.21.89]
- lepB (HUT13_22005): signal peptidase I [K03100; EC 3.4.21.89]
- lepB (HUT13_22010): signal peptidase I [K03100; EC 3.4.21.89]
- HUT13_05805: signal peptidase II [K03101; EC 3.4.23.36]
- ffh (HUT13_21955): signal recognition particle protein [K03106; EC 3.6.5.4]
- ftsY (HUT13_21925): fused signal recognition particle receptor [K03110]
- tatA (HUT13_03065): sec-independent protein translocase protein TatA [K03116]
- tatA (HUT13_25780): sec-independent protein translocase protein TatA [K03116]
- tatB (HUT13_18465): sec-independent protein translocase protein TatB [K03117]
- tatC (HUT13_03060): sec-independent protein translocase protein TatC [K03118]
- yajC (HUT13_02550): preprotein translocase subunit YajC [K03210]
- yidC (HUT13_13960): YidC/Oxa1 family membrane protein insertase [K03217]
